Galactose metabolism - Candidatus Hydrogenisulfobacillus filiaventi
KEGG pathway hfv00052
Organism: Candidatus Hydrogenisulfobacillus filiaventi (Prokaryotes > Bacteria > Clostridia > Hydrogenisulfobacillus)
Derived from the reference map by orthology, which does not show that the pathway is active here.
Class: Metabolism > Carbohydrate metabolism

[UDP-Galf biosynthesis, UDP-Glc => UDP-Galf (module M01004, complete in this genome)]
(1) UDP-glucose <=> UDP-alpha-D-galactose (R00291, EC 5.1.3.2). Catalysed by UDP-glucose 4-epimerase: R50_0336, exoB (R50_0832), R50_2315.
(2) UDP-alpha-D-galactose <=> UDP-alpha-D-galactofuranose (R00505, EC 5.4.99.9). Catalysed by UDP-galactopyranose mutase: R50_0197.

[Further reactions]
- alpha-D-Glucose <=> alpha-D-Glucose 6-phosphate. ATP + alpha-D-Glucose <=> ADP + alpha-D-Glucose 6-phosphate (R01786, EC 2.7.1.2). Catalysed by glucokinase: R50_1124.
- D-Glucose 1-phosphate <=> UDP-glucose. UTP + D-Glucose 1-phosphate <=> Diphosphate + UDP-glucose (R00289, EC 2.7.7.9). Catalysed by UTP--glucose-1-phosphate uridylyltransferase: yngB (R50_2593).
- D-Glucose 1-phosphate <=> alpha-D-Glucose 6-phosphate (R00959, EC 5.4.2.2). Catalysed by phosphomannomutase / phosphoglucomutase: algC (R50_0613).

[Modules complete in this genome]
- UDP-Galf biosynthesis, UDP-Glc => UDP-Galf (M01004)
